A KEGG organism pathway
Organism: Hymenobacter canadensis (Prokaryotes > Bacteria > Bacteroidota > Hymenobacter)
The steps and any description are KEGG's general ones. This genome's genes are matched to them by orthology.

Reaction sequence 1 (genes listed for only part of it)
1. Geranylgeranyl diphosphate => Prephytoene diphosphate. 2 Geranylgeranyl diphosphate <=> Diphosphate + Prephytoene diphosphate (R02065, EC 2.5.1.32). Catalysed by 15-cis-phytoene synthase: O3303_01445.
2. Prephytoene diphosphate => 15-cis-Phytoene. Prephytoene diphosphate <=> Diphosphate + 15-cis-Phytoene (R04218, EC 2.5.1.32). Catalysed by 15-cis-phytoene synthase: O3303_01445.
3. 15-cis-Phytoene => 15,9'-dicis-Phytofluene. Reaction R09653. No gene is listed for this step.
4. 15,9'-dicis-Phytofluene => 9,15,9'-tricis-zeta-Carotene. Reaction R09654. No gene is listed for this step.
5. 9,15,9'-tricis-zeta-Carotene => 9,9'-dicis-zeta-Carotene. Reaction R09655. No gene is listed for this step.
6. 9,9'-dicis-zeta-Carotene => 7,9,9'-tricis-Neurosporene. Reaction R09656. No gene is listed for this step.
7. 7,9,9'-tricis-Neurosporene => 7,9,7',9'-tetracis-Lycopene. Reaction R09658. No gene is listed for this step.
8. 7,9,7',9'-tetracis-Lycopene => Lycopene. Reaction R07512. No gene is listed for this step.
9. From the product of step 2: 15-cis-Phytoene => all-trans-Phytofluene. 15-cis-Phytoene + Acceptor <=> all-trans-Phytofluene + Reduced acceptor (R09692, EC 1.3.99.28, 1.3.99.29, 1.3.99.31). Catalysed by phytoene desaturase: crtI (O3303_01440).
10. all-trans-Phytofluene => all-trans-zeta-Carotene. all-trans-Phytofluene + Acceptor <=> all-trans-zeta-Carotene + Reduced acceptor (R04787, EC 1.3.99.28, 1.3.99.29, 1.3.99.31). Catalysed by phytoene desaturase: crtI.
11. all-trans-zeta-Carotene => all-trans-Neurosporene. all-trans-zeta-Carotene + Reduced acceptor + Oxygen <=> all-trans-Neurosporene + 2 H2O + Acceptor (R04798, EC 1.3.99.26, 1.3.99.28, 1.3.99.31). Catalysed by phytoene desaturase: crtI.
12. all-trans-Neurosporene => Lycopene. all-trans-Neurosporene + Reduced acceptor + Oxygen <=> Lycopene + Acceptor + 2 H2O (R04800, EC 1.3.99.26, 1.3.99.31). Catalysed by phytoene desaturase: crtI.

Reaction sequence 2
1. beta-Carotene => Echinenone. beta-Carotene + 2 Reduced acceptor + 2 Oxygen <=> Echinenone + 2 Acceptor + 3 H2O (R05345, EC 1.14.99.63). Catalysed by beta-carotene/zeaxanthin 4-ketolase: O3303_01465.
2. Echinenone => Canthaxanthin. Echinenone + 2 Reduced acceptor + 2 Oxygen <=> Canthaxanthin + 2 Acceptor + 3 H2O (R07563, EC 1.14.99.63). Catalysed by beta-carotene/zeaxanthin 4-ketolase: O3303_01465.
3. Canthaxanthin => Phoenicoxanthin. Canthaxanthin + 2 Reduced ferredoxin + H+ + Oxygen <=> Phoenicoxanthin + 2 Oxidized ferredoxin + H2O (R07568, EC 1.14.15.24). Catalysed by beta-carotene 3-hydroxylase: O3303_01425.
4. Phoenicoxanthin => Astaxanthin. Phoenicoxanthin + 2 Reduced ferredoxin + H+ + Oxygen <=> Astaxanthin + 2 Oxidized ferredoxin + H2O (R07572, EC 1.14.15.24). Catalysed by beta-carotene 3-hydroxylase: O3303_01425.

Reaction sequence 3
1. Lycopene <=> gamma-Carotene (R05341, EC 5.5.1.19). Catalysed by lycopene beta-cyclase: O3303_16190.
2. gamma-Carotene <=> beta-Carotene (R03824, EC 5.5.1.19). Catalysed by lycopene beta-cyclase: O3303_16190.
3. beta-Carotene => beta-Cryptoxanthin. beta-Carotene + 2 Reduced ferredoxin + H+ + Oxygen <=> beta-Cryptoxanthin + 2 Oxidized ferredoxin + H2O (R07558, EC 1.14.15.24). Catalysed by beta-carotene 3-hydroxylase: O3303_01425.
4. beta-Cryptoxanthin => Zeaxanthin. beta-Cryptoxanthin + 2 Reduced ferredoxin + H+ + Oxygen <=> Zeaxanthin + 2 Oxidized ferredoxin + H2O (R07559, EC 1.14.15.24). Catalysed by beta-carotene 3-hydroxylase: O3303_01425.

Reaction sequence 4 (genes listed for only part of it)
1. Lycopene => delta-Carotene. Reaction R06963. No gene is listed for this step.
2. delta-Carotene <=> alpha-Carotene (R06962, EC 5.5.1.19). Catalysed by lycopene beta-cyclase: O3303_16190.
3. alpha-Carotene => Zeinoxanthin. alpha-Carotene + 2 Reduced ferredoxin + H+ + Oxygen <=> Zeinoxanthin + 2 Oxidized ferredoxin + H2O (R07530, EC 1.14.15.24). Catalysed by beta-carotene 3-hydroxylase: O3303_01425.
4. Zeinoxanthin => Lutein. Reaction R07531. No gene is listed for this step.

Further reactions
4,4'-Diaponeurosporen-4-al => 4,4'-Diaponeurosporenic acid. 4,4'-Diaponeurosporen-4-al + Reduced acceptor + Oxygen <=> 4,4'-Diaponeurosporenic acid + Acceptor + H2O (R09728, EC 1.2.99.-). Catalysed by diapolycopene oxygenase: crtI (O3303_15035).
Prephytoene diphosphate => 15-cis-Phytoene. Prephytoene diphosphate <=> all-trans-Phytoene + Diphosphate (R07270, EC 2.5.1.32). Catalysed by 15-cis-phytoene synthase: O3303_01445.
all-trans-Neurosporene <=> beta-Zeacarotene (R04801, EC 5.5.1.19). Catalysed by lycopene beta-cyclase: O3303_16190.
beta-Zeacarotene <=> 7,8-Dihydro-beta-carotene (R07856, EC 5.5.1.19). Catalysed by lycopene beta-cyclase: O3303_16190.
4,4'-Diaponeurosporene => 4,4'-Diaponeurosporenic acid. 4,4'-Diaponeurosporene + 3 Reduced acceptor + 3 Oxygen <=> 4,4'-Diaponeurosporenic acid + 3 Acceptor + 4 H2O (R07654). Catalysed by diapolycopene oxygenase: crtI.
4,4'-Diapolycopene => 4,4'-Diapolycopenedial. 4,4'-Diapolycopene + 4 Reduced acceptor + 4 Oxygen <=> 4,4'-Diapolycopenedial + 4 Acceptor + 6 H2O (R09671, EC 1.14.99.44). Catalysed by diapolycopene oxygenase: crtI.
(3R,2'S)-Myxol 2'-alpha-L-fucoside => (3S,2'S)-4-Ketomyxol 2'-alpha-L-fucoside. (3R,2'S)-Myxol 2'-alpha-L-fucoside + 2 Reduced acceptor + 2 Oxygen <=> (3S,2'S)-4-Ketomyxol 2'-alpha-L-fucoside + 2 Acceptor + 3 H2O (R07557, EC 1.14.99.64). Catalysed by beta-carotene/zeaxanthin 4-ketolase: O3303_01465.
alpha-Cryptoxanthin => Lutein. alpha-Cryptoxanthin + 2 Reduced ferredoxin + H+ + Oxygen <=> Lutein + 2 Oxidized ferredoxin + H2O (R07851, EC 1.14.15.24). Catalysed by beta-carotene 3-hydroxylase: O3303_01425.
Echinenone => 3'-Hydroxyechinenone. Echinenone + 2 Reduced ferredoxin + H+ + Oxygen <=> 3'-Hydroxyechinenone + 2 Oxidized ferredoxin + H2O (R07561, EC 1.14.15.24). Catalysed by beta-carotene 3-hydroxylase: O3303_01425.
3'-Hydroxyechinenone => Phoenicoxanthin. 3'-Hydroxyechinenone + 2 Reduced acceptor + 2 Oxygen <=> Phoenicoxanthin + 2 Acceptor + 3 H2O (R07566, EC 1.14.99.64). Catalysed by beta-carotene/zeaxanthin 4-ketolase: O3303_01465.
3'-Hydroxyechinenone => Adonixanthin. 3'-Hydroxyechinenone + 2 Reduced ferredoxin + H+ + Oxygen <=> Adonixanthin + 2 Oxidized ferredoxin + H2O (R07569, EC 1.14.15.24). Catalysed by beta-carotene 3-hydroxylase: O3303_01425.
Adonixanthin => Astaxanthin. Adonixanthin + 2 Reduced acceptor + 2 Oxygen <=> Astaxanthin + 2 Acceptor + 3 H2O (R07573, EC 1.14.99.64). Catalysed by beta-carotene/zeaxanthin 4-ketolase: O3303_01465.
Echinenone => 3-Hydroxyechinenone. Echinenone + 2 Reduced ferredoxin + H+ + Oxygen <=> 3-Hydroxyechinenone + 2 Oxidized ferredoxin + H2O (R07562, EC 1.14.15.24). Catalysed by beta-carotene 3-hydroxylase: O3303_01425.
3-Hydroxyechinenone => Phoenicoxanthin. 3-Hydroxyechinenone + 2 Reduced acceptor + 2 Oxygen <=> Phoenicoxanthin + 2 Acceptor + 3 H2O (R07567, EC 1.14.99.63). Catalysed by beta-carotene/zeaxanthin 4-ketolase: O3303_01465.
3-Hydroxyechinenone => Adonixanthin. 3-Hydroxyechinenone + 2 Reduced ferredoxin + H+ + Oxygen <=> Adonixanthin + 2 Oxidized ferredoxin + H2O (R07570, EC 1.14.15.24). Catalysed by beta-carotene 3-hydroxylase: O3303_01425.
Zeaxanthin => Adonixanthin. Zeaxanthin + 2 Reduced acceptor + 2 Oxygen <=> Adonixanthin + 2 Acceptor + 3 H2O (R07571, EC 1.14.99.64). Catalysed by beta-carotene/zeaxanthin 4-ketolase: O3303_01465.
beta-Cryptoxanthin => 3'-Hydroxyechinenone. beta-Cryptoxanthin + 2 Reduced acceptor + 2 Oxygen <=> 3'-Hydroxyechinenone + 2 Acceptor + 3 H2O (R07564, EC 1.14.99.63). Catalysed by beta-carotene/zeaxanthin 4-ketolase: O3303_01465.
beta-Cryptoxanthin => 3-Hydroxyechinenone. beta-Cryptoxanthin + 2 Reduced acceptor + 2 Oxygen <=> 3-Hydroxyechinenone + 2 Acceptor + 3 H2O (R07565, EC 1.14.99.64). Catalysed by beta-carotene/zeaxanthin 4-ketolase: O3303_01465.

This pathway is Carotenoid biosynthesis - Hymenobacter canadensis.
KEGG pathway hcw00906
Class: Metabolism > Metabolism of terpenoids and polyketides

Modules complete in this genome
Lycopene biosynthesis, geranylgeranyl-PP => lycopene (M00097)
Astaxanthin biosynthesis, beta-carotene => astaxanthin (M01044)
Zeaxanthin biosynthesis, lycopene => beta-carotene => zeaxanthin (M01045)
